Organism: Pseudonocardia hydrocarbonoxydans. Proteins placed by automatic annotation (unreviewed entries).

Member: apolipoprotein N-acyltransferase (EC 2.3.1.269). Genes: lnt (PHY01_03780, A0A4Y3WH83)
  N-terminal S-1,2-diacyl-sn-glyceryl-L-cysteinyl-[lipoprotein] + a glycerophospholipid = N-acyl-S-1,2-diacyl-sn-glyceryl-L-cysteinyl-[lipoprotein] + a 2-acyl-sn-glycero-3-phospholipid + H(+) [RHEA:48228]

Pathway: lipoprotein biosynthesis (N-acyl transfer) (protein modification) in Pseudonocardia hydrocarbonoxydans.
